Glycogen biosynthesis in Hydrocarboniclastica marina

Class: Glycan biosynthesis. Proteins placed by automatic annotation (unreviewed entries).

Member: starch synthase (EC 2.4.1.21). Genes: glgA (soil367_08600, A0A4P7XG95)
  [(1->4)-alpha-D-glucosyl](n) + ADP-alpha-D-glucose = [(1->4)-alpha-D-glucosyl](n+1) + ADP + H(+) [RHEA:18189]
Other members. Genes: glgB (soil367_08645, A0A4P7XI76)
